Thiamine diphosphate biosynthesis in Halorarum salinum

Class: Cofactor biosynthesis. Proteins placed by automatic annotation (unreviewed entries).

Sub-pathway: thiamine diphosphate from thiamine phosphate
Step 1 of 1: thiamine-phosphate kinase (EC 2.7.4.16). Genes: thiL (HUG12_05295, A0A7D5QAR4)
  thiamine phosphate + ATP = thiamine diphosphate + ADP [RHEA:15913]

Not placed at a step:
Member: phosphomethylpyrimidine synthase (EC 4.1.99.17). Genes: thiC (HUG12_08215, A0A7D5LAC6)
  5-amino-1-(5-phospho-beta-D-ribosyl)imidazole + S-adenosyl-L-methionine = 4-amino-2-methyl-5-(phosphooxymethyl)pyrimidine + CO + 5'-deoxyadenosine + formate + L-methionine + 3 H(+) [RHEA:24840]
Member: sulfide-dependent adenosine diphosphate thiazole synthase (EC 2.4.2.59). Genes: thi4 (HUG12_12960, A0A7D5QHZ9)
  hydrogen sulfide + glycine + NAD(+) = ADP-5-ethyl-4-methylthiazole-2-carboxylate + nicotinamide + 3 H2O + H(+) [RHEA:55704]
